MapMan bin: Lipid metabolism > lipid degradation > fatty acid degradation > glyoxylate cycle > peroxisomal NAD-dependent malate dehydrogenase
Species: Cardamine hirsuta
Database: MapMan bin assignment (PLAZA 5.0)
Identifier: 5.7.3.6.5
Parent bin: Lipid metabolism > lipid degradation > fatty acid degradation > glyoxylate cycle

Genes assigned to this bin (2):
- CARHR114060
- CARHR203730
